Cell wall organisation > hemicellulose > xyloglucan > modification and degradation > 1,6-alpha-xylosidase
Anthoceros agrestis, MapMan bin assignment (PLAZA 5.0)

Identifier: 21.2.1.2.5
Parent bin: Cell wall organisation > hemicellulose > xyloglucan > modification and degradation

Genes assigned to this bin (2):
- AagrBONN_evm.TU.Sc2ySwM_117.3621
- AagrBONN_evm.TU.Sc2ySwM_362.804
